Organism: Arabidopsis thaliana
Source: MapMan bin assignment (PLAZA 5.0)

Genes assigned to this bin (3):
- CSD2 (copper/zinc superoxide dismutase 2)
- CSD3 (copper/zinc superoxide dismutase 3)
- CSD1 (copper/zinc superoxide dismutase 1)

MapMan bin: Redox homeostasis > enzymatic reactive oxygen scavenging > superoxide dismutase activities > copper/zinc superoxide dismutase (CSD)
Identifier: 10.2.1.3
Parent bin: Redox homeostasis > enzymatic reactive oxygen scavenging > superoxide dismutase activities
